# Arginine and proline metabolism - Aequorivita ciconiae
KEGG pathway aev00330
Organism: Aequorivita ciconiae (Prokaryotes > Bacteria > Bacteroidota > Aequorivita)
The steps and any description are KEGG's general ones. This genome's genes are matched to them by orthology.
Class: Metabolism > Amino acid metabolism

GABA biosynthesis, eukaryotes, putrescine => GABA (module M00135, complete in this genome)
1) Putrescine => N-Acetylputrescine. Reaction R01156. No gene is listed for this step.
2) N-Acetylputrescine => N4-Acetylaminobutanal. N-Acetylputrescine + H2O + Oxygen <=> N4-Acetylaminobutanal + Ammonia + Hydrogen peroxide (R04025, EC 1.4.3.4). Catalysed by monoamine oxidase: EI546_01425.
3) N4-Acetylaminobutanal => 4-Acetamidobutanoate. N4-Acetylaminobutanal + NAD+ + H2O <=> 4-Acetamidobutanoate + NADH + H+ (R05050, EC 1.2.1.3). Catalysed by aldehyde dehydrogenase (NAD+): EI546_13930.
4) 4-Acetamidobutanoate => 4-Aminobutanoate. Reaction R01987. No gene is listed for this step.

Proline degradation, proline => glutamate (module M00970, complete in this genome)
1) L-Proline => (S)-1-Pyrroline-5-carboxylate. L-Proline + Quinone <=> (S)-1-Pyrroline-5-carboxylate + Hydroquinone (R01253, EC 1.5.5.2). Catalysed by proline dehydrogenase: EI546_03960.
2) (S)-1-Pyrroline-5-carboxylate <=> L-Glutamate 5-semialdehyde. L-Glutamate 5-semialdehyde <=> (S)-1-Pyrroline-5-carboxylate + H2O (R03314). Non-enzymatic.
3) L-Glutamate 5-semialdehyde => L-Glutamate. L-Glutamate 5-semialdehyde + NADP+ + H2O <=> L-Glutamate + NADPH + H+ (R13148, EC 1.2.1.88). Catalysed by 1-pyrroline-5-carboxylate dehydrogenase: pruA (EI546_14580).

Polyamine biosynthesis, arginine => agmatine => putrescine => spermidine (module M00133, partly present)
1) L-Arginine => Agmatine. L-Arginine <=> Agmatine + CO2 (R00566, EC 4.1.1.19). Catalysed by arginine decarboxylase: EI546_09250.
2) Agmatine => Putrescine. Reaction R01157. No gene is listed for this step.
3) New starting compound: S-Adenosyl-L-methionine => S-Adenosylmethioninamine. Reaction R00178. No gene is listed for this step.
4) S-Adenosylmethioninamine + Putrescine => Spermidine. S-Adenosylmethioninamine + Putrescine <=> 5'-Methylthioadenosine + Spermidine (R01920, EC 2.5.1.16). Catalysed by spermidine synthase: EI546_14750.

Further reactions
  N-Succinyl-L-glutamate => L-Glutamate. N-Succinyl-L-glutamate + H2O <=> L-Glutamate + Succinate (R00411, EC 3.5.1.96). Catalysed by succinylglutamate desuccinylase: EI546_04675.
  L-Ornithine <=> L-Glutamate 5-semialdehyde. L-Ornithine + 2-Oxoglutarate <=> L-Glutamate 5-semialdehyde + L-Glutamate (R00667, EC 2.6.1.13). Catalysed by ornithine--oxo-acid transaminase: rocD (EI546_06150).
  4-Aminobutyraldehyde => 4-Aminobutanoate. 4-Aminobutyraldehyde + NADP+ + H2O <=> 4-Aminobutanoate + NADPH + H+ (R01986, EC 1.2.1.3). Catalysed by aldehyde dehydrogenase (NAD+): EI546_13930.
  4-Aminobutyraldehyde => 4-Aminobutanoate. 4-Aminobutyraldehyde + NAD+ + H2O <=> 4-Aminobutanoate + NADH + H+ (R02549, EC 1.2.1.3). Catalysed by aldehyde dehydrogenase (NAD+): EI546_13930.
  Putrescine => N-Acetylputrescine. Acetyl-CoA + Putrescine <=> CoA + N-Acetylputrescine (R01154, EC 2.3.1.57). Catalysed by diamine N-acetyltransferase: EI546_02605.
  N1-(3-Aminopropyl)agmatine => Urea + Spermidine. N1-(3-Aminopropyl)agmatine + H2O <=> Spermidine + Urea (R10347, EC 3.5.3.24). Catalysed by N1-aminopropylagmatine ureohydrolase: speB (EI546_09245).
  L-Glutamate 5-semialdehyde => L-Glutamate. L-Glutamate 5-semialdehyde + NAD+ + H2O <=> L-Glutamate + NADH + H+ (R00245, EC 1.2.1.88). Catalysed by 1-pyrroline-5-carboxylate dehydrogenase: pruA.
  (S)-1-Pyrroline-5-carboxylate => L-Glutamate. (S)-1-Pyrroline-5-carboxylate + NAD+ + 2 H2O <=> L-Glutamate + NADH + H+ (R00707, EC 1.2.1.88). Catalysed by 1-pyrroline-5-carboxylate dehydrogenase: pruA.
  L-4-Hydroxyglutamate semialdehyde => L-erythro-4-Hydroxyglutamate. L-erythro-4-Hydroxyglutamate + NADH + H+ <=> L-4-Hydroxyglutamate semialdehyde + NAD+ + H2O (R05051, EC 1.2.1.88). Catalysed by 1-pyrroline-5-carboxylate dehydrogenase: pruA.
  L-erythro-4-Hydroxyglutamate => (4R)-4-Hydroxy-2-oxoglutarate. L-erythro-4-Hydroxyglutamate + 2-Oxoglutarate <=> (4R)-4-Hydroxy-2-oxoglutarate + L-Glutamate (R05052, EC 2.6.1.1). Catalysed by aspartate aminotransferase: EI546_00425, EI546_14535.
  L-1-Pyrroline-3-hydroxy-5-carboxylate => L-erythro-4-Hydroxyglutamate. L-1-Pyrroline-3-hydroxy-5-carboxylate + NAD+ + 2 H2O <=> L-erythro-4-Hydroxyglutamate + NADH + H+ (R04444, EC 1.2.1.88). Catalysed by 1-pyrroline-5-carboxylate dehydrogenase: pruA.
  L-1-Pyrroline-3-hydroxy-5-carboxylate => L-erythro-4-Hydroxyglutamate. L-1-Pyrroline-3-hydroxy-5-carboxylate + NADP+ + 2 H2O <=> L-erythro-4-Hydroxyglutamate + NADPH + H+ (R04445, EC 1.2.1.88). Catalysed by 1-pyrroline-5-carboxylate dehydrogenase: pruA.

Modules complete in this genome
  GABA biosynthesis, eukaryotes, putrescine => GABA (M00135)
  Proline degradation, proline => glutamate (M00970)
